# Protein homeostasis > ubiquitin-proteasome system > ubiquitin-fold protein conjugation > Cullin-based ubiquitylation complexes > CUL4-DDB1 E3 ubiquitin ligase complexes > substrate adaptor activities > substrate adaptor (ABD1)

Organism: Avicennia marina
Source: MapMan bin assignment (PLAZA 5.0)

Genes assigned to this bin (5):
- MSTRG.18630
- MSTRG.16936
- MSTRG.27629
- MSTRG.19968
- MSTRG.12614

Identifier: 19.2.2.8.3.4.2
Parent bin: Protein homeostasis > ubiquitin-proteasome system > ubiquitin-fold protein conjugation > Cullin-based ubiquitylation complexes > CUL4-DDB1 E3 ubiquitin ligase complexes > substrate adaptor activities
